Gluconeogenesis in Mycolicibacterium rutilum

Class: Carbohydrate biosynthesis. Proteins placed by automatic annotation (unreviewed entries).

Member: phosphoenolpyruvate carboxykinase (GTP) (EC 4.1.1.32). Genes: pckG (SAMN04489835_0904, A0A1H6IS96)
  oxaloacetate + GTP = phosphoenolpyruvate + GDP + CO2 [RHEA:10388]
Member: fructose-bisphosphatase (EC 3.1.3.11). Genes: SAMN04489835_2798 (A0A1H6JZ68)
  beta-D-fructose 1,6-bisphosphate + H2O = beta-D-fructose 6-phosphate + phosphate [RHEA:11064]
Member: glucose-6-phosphate isomerase (EC 5.3.1.9). Genes: pgi (SAMN04489835_2505, A0A1H6K1J7)
  alpha-D-glucose 6-phosphate = beta-D-fructose 6-phosphate [RHEA:11816]
Member: triose-phosphate isomerase (EC 5.3.1.1). Genes: SAMN04489835_1179 (A0A1H6J4X1), tpiA (SAMN04489835_4479, A0A1H6L620)
  D-glyceraldehyde 3-phosphate = dihydroxyacetone phosphate [RHEA:18585]
Member: pyruvate carboxylase (EC 6.4.1.1). Genes: SAMN04489835_5045 (A0A1H6LD67)
  hydrogencarbonate + pyruvate + ATP = oxaloacetate + ADP + phosphate + H(+) [RHEA:20844]
